Pathway: Glutathione metabolism - Microbacterium aurantiacum
KEGG pathway mcw00480
Organism: Microbacterium aurantiacum (Prokaryotes > Bacteria > Actinomycetota > Microbacterium)
Genes are placed on KEGG's reference pathway by orthology. The organism may not use every step.
Only part of this genome's gene assignments is listed here.
Class: Metabolism > Metabolism of other amino acids

Reactions
L-Glutamate => gamma-L-Glutamyl-L-cysteine. ATP + L-Glutamate + L-Cysteine <=> ADP + Orthophosphate + gamma-L-Glutamyl-L-cysteine (R00894, EC 6.3.2.2). Catalysed by glutamate---cysteine ligase / carboxylate-amine ligase: A8L33_04550, A8L33_11405.
5-Oxoproline => L-Glutamate. ATP + 5-Oxoproline + 2 H2O <=> ADP + Orthophosphate + L-Glutamate (R00251, EC 3.5.2.9). Catalysed by 5-oxoprolinase (ATP-hydrolysing) subunit A: A8L33_05705.
NADPH + Glutathione disulfide => NADP+ + Glutathione. 2 Glutathione + NADP+ <=> Glutathione disulfide + NADPH + H+ (R00115, EC 1.8.1.7). Catalysed by glutathione reductase (NADPH): A8L33_06200.
Glutathione => Glutathione disulfide. Hydrogen peroxide + 2 Glutathione <=> Glutathione disulfide + 2 H2O (R00274, EC 1.11.1.9). Catalysed by glutathione peroxidase: A8L33_08975.
Glutathione => Cys-Gly + L-Glutamate. Glutathione + H2O <=> Cys-Gly + L-Glutamate (R00494, EC 3.4.19.13). Catalysed by gamma-glutamyltranspeptidase / glutathione hydrolase: A8L33_12040.
Cys-Gly => Glycine + L-Cysteine. Cys-Gly + H2O <=> L-Cysteine + Glycine (R00899, EC 3.4.11.1, 3.4.11.2). Catalysed by leucyl aminopeptidase: A8L33_10490; aminopeptidase N: A8L33_11115.
Glutathione + L-Amino acid => (5-L-Glutamyl)-L-amino acid + Cys-Gly. Glutathione + L-Amino acid <=> Cys-Gly + (5-L-Glutamyl)-L-amino acid (R01262, EC 2.3.2.2). Catalysed by gamma-glutamyltranspeptidase / glutathione hydrolase: A8L33_12040.
R-S-Glutathione => R-S-Cysteinylglycine + L-Glutamate. R-S-Glutathione + H2O <=> R-S-Cysteinylglycine + L-Glutamate (R03916, EC 2.3.2.2). Catalysed by gamma-glutamyltranspeptidase / glutathione hydrolase: A8L33_12040.
R-S-Cysteinylglycine => S-Substituted L-cysteine + Glycine. R-S-Cysteinylglycine + H2O <=> S-Substituted L-cysteine + Glycine (R04951, EC 3.4.11.1, 3.4.11.2). Catalysed by leucyl aminopeptidase: A8L33_10490; aminopeptidase N: A8L33_11115.
NADP+ => NADPH. Isocitrate + NADP+ <=> 2-Oxoglutarate + CO2 + NADPH + H+ (R00267, EC 1.1.1.42). Catalysed by isocitrate dehydrogenase: A8L33_06920.
NADP+ => NADPH. 6-Phospho-D-gluconate + NADP+ <=> D-Ribulose 5-phosphate + CO2 + NADPH + H+ (R01528, EC 1.1.1.44). Catalysed by 6-phosphogluconate dehydrogenase: A8L33_12645.
NADP+ => NADPH. beta-D-Glucose 6-phosphate + NADP+ <=> D-Glucono-1,5-lactone 6-phosphate + NADPH + H+ (R02736, EC 1.1.1.363, 1.1.1.49). Catalysed by glucose-6-phosphate 1-dehydrogenase: A8L33_09480.
